Organism: Isobaculum melis. Proteins placed by automatic annotation (unreviewed entries).

Member: UDP-glucose 4-epimerase (EC 5.1.3.2). Genes: SAMN04488559_11931 (A0A1H9U1M5)
  UDP-alpha-D-glucose = UDP-alpha-D-galactose [RHEA:22168]

Pathway: galactose metabolism (carbohydrate metabolism) in Isobaculum melis.
